Triacylglycerol biosynthesis in Acinetobacter kyonggiensis

Class: Glycerolipid metabolism. Proteins placed by automatic annotation (unreviewed entries).

Member: diacylglycerol O-acyltransferase (EC 2.3.1.20). Genes: SAMN05421643_1071 (A0A1H3INL0)
  an acyl-CoA + a 1,2-diacyl-sn-glycerol = a triacyl-sn-glycerol + CoA [RHEA:10868]
